LPS core biosynthesis in Leptospira bandrabouensis

Class: Bacterial outer membrane biogenesis. Proteins placed by automatic annotation (unreviewed entries).

Member: lipid IVA 3-deoxy-D-manno-octulosonic acid transferase (EC 2.4.99.12). Genes: EHR08_16395 (A0A6H3NNI4)
  lipid IVA (E. coli) + CMP-3-deoxy-beta-D-manno-octulosonate = alpha-Kdo-(2->6)-lipid IVA (E. coli) + CMP + H(+) [RHEA:28066]
